Pathway: Tryptophan metabolism - Pseudonocardia broussonetiae
KEGG pathway pbro00380
Organism: Pseudonocardia broussonetiae (Prokaryotes > Bacteria > Actinomycetota > Pseudonocardia)
Genes are placed on KEGG's reference pathway by orthology. The organism may not use every step.
Class: Metabolism > Amino acid metabolism

## Tryptophan metabolism, tryptophan => kynurenine => 2-aminomuconate (module M00038, partly present)
Step 1: L-Tryptophan => L-Formylkynurenine. L-Tryptophan + Oxygen <=> L-Formylkynurenine (R00678, EC 1.13.11.11). Catalysed by tryptophan 2,3-dioxygenase: HOP40_23040.
Step 2: L-Formylkynurenine => L-Kynurenine. Reaction R01959. No gene is listed for this step.
Step 3: L-Kynurenine => 3-Hydroxy-L-kynurenine. Reaction R01960. No gene is listed for this step.
Step 4: 3-Hydroxy-L-kynurenine => 3-Hydroxyanthranilate. 3-Hydroxy-L-kynurenine + H2O <=> 3-Hydroxyanthranilate + L-Alanine (R02668, EC 3.7.1.3). Catalysed by kynureninase: kynU (HOP40_23035).
Step 5: 3-Hydroxyanthranilate => 2-Amino-3-carboxymuconate semialdehyde. Reaction R02665. No gene is listed for this step.
Step 6: 2-Amino-3-carboxymuconate semialdehyde => 2-Aminomuconate semialdehyde. 2-Amino-3-carboxymuconate semialdehyde <=> 2-Aminomuconate semialdehyde + CO2 (R04323, EC 4.1.1.45). Catalysed by aminocarboxymuconate-semialdehyde decarboxylase: HOP40_04350, HOP40_21990, HOP40_26725, HOP40_30835.
Step 7: 2-Aminomuconate semialdehyde => 2-Aminomuconate. 2-Aminomuconate semialdehyde + NAD+ + H2O <=> 2-Aminomuconate + H+ + NADH (R03889, EC 1.2.1.32). Catalysed by aminomuconate-semialdehyde/2-hydroxymuconate-6-semialdehyde dehydrogenase: HOP40_31850.

## Further reactions
  5-Hydroxy-L-tryptophan => Serotonin. 5-Hydroxy-L-tryptophan <=> Serotonin + CO2 (R02701, EC 4.1.1.28). Catalysed by aromatic-L-amino-acid/L-tryptophan decarboxylase: HOP40_23200.
  L-Tryptophan => Tryptamine. L-Tryptophan <=> Tryptamine + CO2 (R00685, EC 4.1.1.105, 4.1.1.28). Catalysed by aromatic-L-amino-acid/L-tryptophan decarboxylase: HOP40_23200.
  Anthranilate => 3-Hydroxyanthranilate. Anthranilate + FADH2 + Oxygen <=> 3-Hydroxyanthranilate + FAD + H2O (R09517, EC 1.14.14.8). Catalysed by anthranilate 3-monooxygenase (FAD) / 4-hydroxyphenylacetate 3-monooxygenase: hpaB (HOP40_33130), hpaB (HOP40_33375).
  3-Hydroxyanthranilate => Cinnavalininate. 2 3-Hydroxyanthranilate + 4 Oxygen <=> Cinnavalininate + 2 Superoxide + 2 Hydrogen peroxide + 2 H+ (R02670, EC 1.11.1.21, 1.11.1.6). Catalysed by catalase: HOP40_06140; catalase-peroxidase: katG (HOP40_14180), katG (HOP40_17860).
  Indole-3-acetaldehyde => Indole-3-acetate. Indole-3-acetaldehyde + NAD+ + H2O <=> Indole-3-acetate + NADH + H+ (R02678, EC 1.2.1.3). Catalysed by aldehyde dehydrogenase (NAD+): HOP40_12855, HOP40_15695, HOP40_18120, HOP40_21530, HOP40_27515, HOP40_32730.
  (Indol-3-yl)acetamide => Indole-3-acetate. (Indol-3-yl)acetamide + H2O <=> Indole-3-acetate + Ammonia (R03096, EC 3.5.1.4). Catalysed by amidase: HOP40_01635, HOP40_01960, HOP40_06950, HOP40_15640, HOP40_19695, HOP40_25785, amiE (HOP40_29015).
  3-Indoleacetonitrile => Indole-3-acetate. 3-Indoleacetonitrile + 2 H2O <=> Indole-3-acetate + Ammonia (R03093, EC 3.5.5.1). Catalysed by nitrilase: HOP40_02680, HOP40_17625.
  3-Indoleacetonitrile => (Indol-3-yl)acetamide. (Indol-3-yl)acetamide <=> 3-Indoleacetonitrile + H2O (R04020, EC 4.2.1.84). Catalysed by nitrile hydratase subunit alpha: nthA (HOP40_01970), HOP40_04465, HOP40_07780, nthA (HOP40_07800), nthA (HOP40_10205); nitrile hydratase subunit beta: nthB (HOP40_01965), HOP40_04475, nthB (HOP40_07805), nthB (HOP40_10210).
  L-Formylkynurenine => Formylanthranilate. L-Formylkynurenine + H2O <=> Formylanthranilate + L-Alanine (R03936, EC 3.7.1.3). Catalysed by kynureninase: kynU.
  L-Kynurenine => Anthranilate. L-Kynurenine + H2O <=> Anthranilate + L-Alanine (R00987, EC 3.7.1.3). Catalysed by kynureninase: kynU.
  2-Oxoadipate => Glutaryl-CoA. 2-Oxoadipate + CoA + NAD+ <=> Glutaryl-CoA + CO2 + NADH + H+ (R01933, EC 1.2.1.-). Catalysed by dihydrolipoyl dehydrogenase: lpdA (HOP40_18840), lpdA (HOP40_26750).
  Glutaryl-CoA => Crotonoyl-CoA. Glutaryl-CoA + Electron-transferring flavoprotein <=> Crotonoyl-CoA + Reduced electron-transferring flavoprotein + CO2 (R02488, EC 1.3.8.6). Catalysed by glutaryl-CoA dehydrogenase: HOP40_05175, HOP40_25540, HOP40_27465.
  Crotonoyl-CoA => (S)-3-Hydroxybutanoyl-CoA. (S)-3-Hydroxybutanoyl-CoA <=> Crotonoyl-CoA + H2O (R03026, EC 4.2.1.17). Catalysed by enoyl-CoA hydratase: HOP40_11670, HOP40_14750, HOP40_33235, HOP40_33335; 3-hydroxyacyl-CoA dehydrogenase / enoyl-CoA hydratase / 3-hydroxybutyryl-CoA epimerase: HOP40_04560.
  (S)-3-Hydroxybutanoyl-CoA => Acetoacetyl-CoA. (S)-3-Hydroxybutanoyl-CoA + NAD+ <=> Acetoacetyl-CoA + NADH + H+ (R01975, EC 1.1.1.35). Catalysed by 3-hydroxyacyl-CoA dehydrogenase / enoyl-CoA hydratase / 3-hydroxybutyryl-CoA epimerase: HOP40_04560.
  Acetoacetyl-CoA => Acetyl-CoA. 2 Acetyl-CoA <=> CoA + Acetoacetyl-CoA (R00238, EC 2.3.1.9). Catalysed by acetyl-CoA C-acetyltransferase: HOP40_00215, HOP40_03585, HOP40_04565, HOP40_08190, HOP40_08380, HOP40_14635, HOP40_32300.
  5-Hydroxykynurenine => 5-Hydroxykynurenamine. 5-Hydroxykynurenamine + CO2 <=> 5-Hydroxykynurenine (R04909, EC 4.1.1.28). Catalysed by aromatic-L-amino-acid/L-tryptophan decarboxylase: HOP40_23200.
  5-Hydroxyindoleacetaldehyde => 5-Hydroxyindoleacetate. 5-Hydroxyindoleacetaldehyde + NAD+ + H2O <=> 5-Hydroxyindoleacetate + H+ + NADH (R04903, EC 1.2.1.3). Catalysed by aldehyde dehydrogenase (NAD+): HOP40_12855, HOP40_15695, HOP40_18120, HOP40_21530, HOP40_27515, HOP40_32730.
